A KEGG organism pathway
Organism: Ruminococcus gauvreauii (Prokaryotes > Bacteria > Clostridia > Ruminococcus)
Derived from the reference map by orthology, which does not show that the pathway is active here.

Interactions and regulation (reference wiring, genes placed by orthology)
  Key: -> activation, -| inhibition, => induced expression, =| repressed expression, --- binding, -+- dissociation, ..> indirect effect, -/- lost interaction, ... state change.
  Orthophosphate is linked to the complex of pstB + pstA + pstC + NQ502_17820 [pstS] (relation type not given)
  Lipopolysaccharide is linked to NQ502_13585 [wzt]/NQ502_13675 [wzt] (relation type not given)
  Teichoic acid is linked to NQ502_13670 [tagG] (relation type not given)
  Alkanesulfonate is linked to NQ502_05705 [ssuB]/NQ502_08100 [ssuB] (relation type not given)
  L-Aspartate/L-Glutamate/L-Glutamine is linked to the complex of NQ502_08585 [peb1A] + NQ502_08590 [peb1B]/NQ502_08595 [peb1B] + NQ502_08580 [peb1C] (relation type not given)
  Bacitracin is linked to the complex of NQ502_10220 [bcrA] + NQ502_10210 [bcrB]/NQ502_10215 [bcrB] (relation type not given)
  Fe3+ is linked to NQ502_16425 [afuC] (relation type not given)
  Molybdate is linked to the complex of NQ502_15205 [modC] + modB + modA (relation type not given)
  L-Arginine/L-Lysine/L-Histidine is linked to the complex of NQ502_17845 [artP] + NQ502_17850 [artQ] + NQ502_17855 [artR] (relation type not given)
  Ciprofloxacin/Norfloxacin/Moxifloxacin is linked to the complex of NQ502_00500 [fluoroquinolone transport system ATP-binding protein]/NQ502_10260 [fluoroquinolone transport system ATP-binding protein]/NQ502_14725 [fluoroquinolone transport system ATP-binding protein] + NQ502_00495 [fluoroquinolone transport system permease protein]/NQ502_10265 [fluoroquinolone transport system permease protein]/NQ502_14730 [fluoroquinolone transport system permease protein] + NQ502_00490 [fluoroquinolone transport system permease protein]/NQ502_10270 [fluoroquinolone transport system permease protein] (relation type not given)
  Maltose/Maltodextrin is linked to ugpC/NQ502_00350 [msmX] (relation type not given)
  Betaine/Choline/L-Proline is linked to the complex of NQ502_00985 [opuA] + NQ502_00990 [opuC] (relation type not given)
  Galactose oligosaccharide/Cyclomaltodextrin/Maltodextrin is linked to ugpC/NQ502_00350 [msmX] (relation type not given)
  L-Valine/L-Leucine/L-Isoleucine is linked to the complex of NQ502_03100 [livF]/NQ502_07190 [livF]/NQ502_13870 [livF] + NQ502_03105 [livG]/NQ502_07195 [livG]/NQ502_13865 [livG] + NQ502_03110 [livM]/NQ502_07200 [livM]/NQ502_13855 [livM] + NQ502_03115 [livH]/NQ502_07205 [livH]/NQ502_13850 [livH] + NQ502_13860 [livK] (relation type not given)
  Bacitracin is linked to NQ502_13250 [braD] (relation type not given)
  Melibiose/Raffinose/Isomaltotriose is linked to the complex of ugpC/NQ502_00350 [msmX] + NQ502_09640 [msmG] (relation type not given)
  Mannitol/D-Sorbitol is linked to ugpC/NQ502_00350 [msmX] (relation type not given)
  Sucrose/Maltose/alpha,alpha-Trehalose is linked to ugpC/NQ502_00350 [msmX] (relation type not given)
  Oligopeptide is linked to NQ502_12845 [oppF] (relation type not given)
  Cellobiose is linked to ugpC/NQ502_00350 [msmX] (relation type not given)
  alpha-1,5-L-Arabinobiose/alpha-1,5-L-Arabinotriose/alpha-1,5-L-Arabinotetraose is linked to ugpC/NQ502_00350 [msmX] (relation type not given)
  Chitobiose is linked to ugpC/NQ502_00350 [msmX] (relation type not given)
  D-Glucose/D-Mannose is linked to ugpC/NQ502_00350 [msmX] (relation type not given)
  Zinc cation is linked to the complex of NQ502_11495 [znuC] + NQ502_11500 [znuB] + NQ502_11490 [znuA] (relation type not given)
  Methyl beta-D-galactoside is linked to NQ502_04540 [mglA]/NQ502_05495 [mglA]/NQ502_14380 [mglA] (relation type not given)
  D-Xylose is linked to NQ502_08690 [xylG]/NQ502_11035 [xylG]/NQ502_16655 [xylG] (relation type not given)
  AI-2/D-Ribose/D-Xylose is linked to the complex of NQ502_05590 [rbsA] group (NQ502_05590 [rbsA], NQ502_06955 [rbsA], NQ502_08400 [rbsA], NQ502_08730 [rbsA], NQ502_08770 [rbsA], NQ502_08805 [rbsA], NQ502_08955 [rbsA], NQ502_09430 [rbsA], NQ502_10900 [rbsA], NQ502_12710 [rbsA], NQ502_12770 [rbsA], NQ502_12880 [rbsA], NQ502_12910 [rbsA], NQ502_12935 [rbsA], NQ502_13115 [rbsA], NQ502_14395 [rbsA], NQ502_15390 [rbsA], NQ502_15625 [rbsA], NQ502_16155 [rbsA], NQ502_16590 [rbsA], NQ502_16775 [rbsA], NQ502_17930 [rbsA], NQ502_18735 [rbsA]) + rbsC group (rbsC, NQ502_05585 [rbsC], NQ502_06950 [rbsC], NQ502_08765 [rbsC], NQ502_10905 [rbsC], NQ502_12715 [rbsC], NQ502_12775 [rbsC], NQ502_12885 [rbsC], NQ502_12915 [rbsC], NQ502_14390 [rbsC], NQ502_14525 [rbsC], NQ502_14675 [rbsC], NQ502_15630 [rbsC], NQ502_16160 [rbsC], NQ502_17935 [rbsC], NQ502_18740 [rbsC], NQ502_19250 [rbsC]) + NQ502_08695 [rbsB]/NQ502_08720 [rbsB] (relation type not given)
  Cobalt ion is linked to the complex of NQ502_01310 [cbiM] + NQ502_18160 [cbiO] + NQ502_01315 [cbiN] (relation type not given)
  Nickel is linked to the complex of NQ502_01310 [cbiM] + NQ502_18160 [cbiO] (relation type not given)
  Xylitol is linked to NQ502_04535 [xltB] group (NQ502_04535 [xltB], NQ502_05490 [xltB], NQ502_05515 [xltB], NQ502_12940 [xltB], NQ502_13120 [xltB], NQ502_14385 [xltB], NQ502_18800 [xltB]) (relation type not given)
  Biotin is linked to the complex of NQ502_06025 [ecfT] + NQ502_06035 [ecfA1] + NQ502_06030 [ecfA2] (relation type not given)
  myo-Inositol is linked to the complex of gguA group (gguA, NQ502_03345 [inositol transport system ATP-binding protein], NQ502_03435 [inositol transport system ATP-binding protein], NQ502_05520 [inositol transport system ATP-binding protein], NQ502_06345 [inositol transport system ATP-binding protein], NQ502_14485 [inositol transport system ATP-binding protein], NQ502_14685 [inositol transport system ATP-binding protein], NQ502_15660 [inositol transport system ATP-binding protein], NQ502_16060 [inositol transport system ATP-binding protein], NQ502_18795 [inositol transport system ATP-binding protein]) + NQ502_03340 [inositol transport system permease protein] group (NQ502_03340 [inositol transport system permease protein], NQ502_03430 [inositol transport system permease protein], NQ502_14490 [inositol transport system permease protein], NQ502_15665 [inositol transport system permease protein], NQ502_18760 [inositol transport system permease protein]) + NQ502_03425 [inositol transport system substrate-binding protein] (relation type not given)

Genes
  NQ502_05705: ABC transporter ATP-binding protein [K15555; EC 7.6.2.14]
  NQ502_08100: ABC transporter ATP-binding protein [K15555; EC 7.6.2.14]
  modA (NQ502_15195): molybdate ABC transporter substrate-binding protein [K02020]
  modB (NQ502_15200): molybdate ABC transporter permease subunit [K02018]
  NQ502_15205: sulfate/molybdate ABC transporter ATP-binding protein [K02017; EC 7.3.2.5]
  NQ502_16425: ABC transporter ATP-binding protein [K02010; EC 7.2.2.7]
  NQ502_00990: ABC transporter permease subunit [K05845]
  NQ502_00985: ABC transporter ATP-binding protein [K05847; EC 7.6.2.9]
  NQ502_00350: ABC transporter ATP-binding protein [K10112; EC 7.5.2.-]
  ugpC (NQ502_02260): sn-glycerol-3-phosphate ABC transporter ATP-binding protein UgpC [K10112; EC 7.5.2.-]
  ugpC (NQ502_03380): sn-glycerol-3-phosphate ABC transporter ATP-binding protein UgpC [K10112; EC 7.5.2.-]
  ugpC (NQ502_09190): sn-glycerol-3-phosphate ABC transporter ATP-binding protein UgpC [K10112; EC 7.5.2.-]
  ugpC (NQ502_09670): sn-glycerol-3-phosphate ABC transporter ATP-binding protein UgpC [K10112; EC 7.5.2.-]
  ugpC (NQ502_10830): sn-glycerol-3-phosphate ABC transporter ATP-binding protein UgpC [K10112; EC 7.5.2.-]
  ugpC (NQ502_15450): sn-glycerol-3-phosphate ABC transporter ATP-binding protein UgpC [K10112; EC 7.5.2.-]
  ugpC (NQ502_15895): sn-glycerol-3-phosphate ABC transporter ATP-binding protein UgpC [K10112; EC 7.5.2.-]
  NQ502_09640: carbohydrate ABC transporter permease [K10119]
  NQ502_08695: ABC transporter permease [K10439]
  NQ502_08720: substrate-binding domain-containing protein [K10439]
  NQ502_05585: ABC transporter permease [K10440]
  NQ502_06950: ribose ABC transporter permease [K10440]
  rbsC (NQ502_08725): ribose ABC transporter permease [K10440]
  NQ502_08765: ABC transporter permease [K10440]
  NQ502_10905: ABC transporter permease [K10440]
  NQ502_12715: ABC transporter permease [K10440]
  NQ502_12775: ABC transporter permease [K10440]
  NQ502_12885: ABC transporter permease [K10440]
  NQ502_12915: ABC transporter permease [K10440]
  NQ502_14390: ABC transporter permease [K10440]
  NQ502_14525: ABC transporter permease [K10440]
  NQ502_14675: ABC transporter permease [K10440]
  NQ502_15630: ABC transporter permease [K10440]
  NQ502_16160: ABC transporter permease [K10440]
  NQ502_17935: ABC transporter permease [K10440]
  NQ502_18740: ABC transporter permease [K10440]
  NQ502_19250: ABC transporter permease [K10440]
  NQ502_05590: sugar ABC transporter ATP-binding protein [K10441; EC 7.5.2.7]
  NQ502_06955: sugar ABC transporter ATP-binding protein [K10441; EC 7.5.2.7]
  NQ502_08400: sugar ABC transporter ATP-binding protein [K10441; EC 7.5.2.7]
  NQ502_08730: sugar ABC transporter ATP-binding protein [K10441; EC 7.5.2.7]
  NQ502_08770: sugar ABC transporter ATP-binding protein [K10441; EC 7.5.2.7]
  NQ502_08805: sugar ABC transporter ATP-binding protein [K10441; EC 7.5.2.7]
  NQ502_08955: sugar ABC transporter ATP-binding protein [K10441; EC 7.5.2.7]
  NQ502_09430: sugar ABC transporter ATP-binding protein [K10441; EC 7.5.2.7]
  NQ502_10900: sugar ABC transporter ATP-binding protein [K10441; EC 7.5.2.7]
  NQ502_12710: sugar ABC transporter ATP-binding protein [K10441; EC 7.5.2.7]
  NQ502_12770: sugar ABC transporter ATP-binding protein [K10441; EC 7.5.2.7]
  NQ502_12880: sugar ABC transporter ATP-binding protein [K10441; EC 7.5.2.7]
  NQ502_12910: sugar ABC transporter ATP-binding protein [K10441; EC 7.5.2.7]
  NQ502_12935: sugar ABC transporter ATP-binding protein [K10441; EC 7.5.2.7]
  NQ502_13115: sugar ABC transporter ATP-binding protein [K10441; EC 7.5.2.7]
  NQ502_14395: sugar ABC transporter ATP-binding protein [K10441; EC 7.5.2.7]
  NQ502_15390: sugar ABC transporter ATP-binding protein [K10441; EC 7.5.2.7]
  NQ502_15625: sugar ABC transporter ATP-binding protein [K10441; EC 7.5.2.7]
  NQ502_16155: sugar ABC transporter ATP-binding protein [K10441; EC 7.5.2.7]
  NQ502_16590: sugar ABC transporter ATP-binding protein [K10441; EC 7.5.2.7]
  NQ502_16775: sugar ABC transporter ATP-binding protein [K10441; EC 7.5.2.7]
  NQ502_17930: sugar ABC transporter ATP-binding protein [K10441; EC 7.5.2.7]
  NQ502_18735: sugar ABC transporter ATP-binding protein [K10441; EC 7.5.2.7]
  rbsD (NQ502_08735): D-ribose pyranase [K06726; EC 5.4.99.62]
  rbsD (NQ502_08820): D-ribose pyranase [K06726; EC 5.4.99.62]
  NQ502_12005: hypothetical protein [K06726; EC 5.4.99.62]
  NQ502_04540: sugar ABC transporter ATP-binding protein [K10542; EC 7.5.2.11]
  NQ502_05495: sugar ABC transporter ATP-binding protein [K10542; EC 7.5.2.11]
  NQ502_14380: sugar ABC transporter ATP-binding protein [K10542; EC 7.5.2.11]
  NQ502_08690: sugar ABC transporter ATP-binding protein [K10545; EC 7.5.2.10]
  NQ502_11035: sugar ABC transporter ATP-binding protein [K10545; EC 7.5.2.10]
  NQ502_16655: sugar ABC transporter ATP-binding protein [K10545; EC 7.5.2.10]
  NQ502_04535: hypothetical protein [K17206]
  NQ502_05490: hypothetical protein [K17206]
  NQ502_05515: ABC transporter permease [K17206]
  NQ502_12940: ABC transporter permease [K17206]
  NQ502_13120: ABC transporter permease [K17206]
  NQ502_14385: hypothetical protein [K17206]
  NQ502_18800: ABC transporter permease [K17206]
  NQ502_03425: sugar ABC transporter substrate-binding protein [K17213]
  NQ502_03340: ABC transporter permease [K17214]
  NQ502_03430: ABC transporter permease [K17214]
  NQ502_14490: ABC transporter permease [K17214]
  NQ502_15665: ABC transporter permease [K17214]
  NQ502_18760: ABC transporter permease [K17214]
  NQ502_03345: sugar ABC transporter ATP-binding protein [K17215]
  NQ502_03435: sugar ABC transporter ATP-binding protein [K17215]
  NQ502_05520: sugar ABC transporter ATP-binding protein [K17215]
  NQ502_06345: sugar ABC transporter ATP-binding protein [K17215]
  NQ502_14485: sugar ABC transporter ATP-binding protein [K17215]
  gguA (NQ502_14520): sugar ABC transporter ATP-binding protein [K17215]
  NQ502_14685: sugar ABC transporter ATP-binding protein [K17215]
  NQ502_15660: sugar ABC transporter ATP-binding protein [K17215]
  NQ502_16060: sugar ABC transporter ATP-binding protein [K17215]
  NQ502_18795: sugar ABC transporter ATP-binding protein [K17215]
  gguA (NQ502_19255): sugar ABC transporter ATP-binding protein [K17215]
  NQ502_17820: substrate-binding domain-containing protein [K02040]
  pstC (NQ502_17825): phosphate ABC transporter permease subunit PstC [K02037]
  pstA (NQ502_17830): phosphate ABC transporter permease PstA [K02038]
  pstB (NQ502_17835): phosphate ABC transporter ATP-binding protein PstB [K02036; EC 7.3.2.1]
  NQ502_08585: transporter substrate-binding domain-containing protein [K10039]
  NQ502_08590: amino acid ABC transporter permease [K10040]
  NQ502_08595: amino acid ABC transporter permease [K10040]
  NQ502_08580: amino acid ABC transporter ATP-binding protein [K10041; EC 7.4.2.1]
  NQ502_17845: transporter substrate-binding domain-containing protein [K23059]
  NQ502_17850: amino acid ABC transporter permease [K17077]
  NQ502_17855: amino acid ABC transporter ATP-binding protein [K23060; EC 7.4.2.1]
  NQ502_13860: ABC transporter substrate-binding protein [K01999]
  NQ502_03115: branched-chain amino acid ABC transporter permease [K01997]
  NQ502_07205: branched-chain amino acid ABC transporter permease [K01997]
  NQ502_13850: branched-chain amino acid ABC transporter permease [K01997]
  NQ502_03110: branched-chain amino acid ABC transporter permease [K01998]
  NQ502_07200: branched-chain amino acid ABC transporter permease [K01998]
  NQ502_13855: branched-chain amino acid ABC transporter permease [K01998]
  NQ502_03105: ABC transporter ATP-binding protein [K01995]
  NQ502_07195: ABC transporter ATP-binding protein [K01995]
  NQ502_13865: ABC transporter ATP-binding protein [K01995]
  NQ502_03100: ABC transporter ATP-binding protein [K01996]
  NQ502_07190: ABC transporter ATP-binding protein [K01996]
  NQ502_13870: ABC transporter ATP-binding protein [K01996]
  NQ502_12845: ATP-binding cassette domain-containing protein [K10823]
  NQ502_11490: metal ABC transporter substrate-binding protein [K09815]
  NQ502_11500: metal ABC transporter permease [K09816]
  NQ502_11495: metal ABC transporter ATP-binding protein [K09817; EC 7.2.2.20]
  NQ502_01315: energy-coupling factor ABC transporter substrate-binding protein [K02009]
  NQ502_01310: energy-coupling factor ABC transporter permease [K02007]
  NQ502_18160: energy-coupling factor ABC transporter ATP-binding protein [K02006]
  NQ502_06025: energy-coupling factor transporter transmembrane protein EcfT [K16785]
  NQ502_06035: energy-coupling factor transporter ATPase [K16786; EC 7.-.-.-]
  NQ502_06030: energy-coupling factor transporter ATPase [K16787; EC 7.-.-.-]
  NQ502_13585: ABC transporter ATP-binding protein [K09691; EC 7.5.2.14]
  NQ502_13675: ABC transporter ATP-binding protein [K09691; EC 7.5.2.14]
  NQ502_13670: ABC transporter permease [K09692]
  NQ502_10210: ABC transporter permease [K19310]
  NQ502_10215: ABC transporter permease [K19310]
  NQ502_10220: ABC transporter ATP-binding protein [K19309]
  NQ502_04955: ATP-binding cassette domain-containing protein [K20459]
  NQ502_08425: lantibiotic immunity ABC transporter MutE/EpiE family permease subunit [K20491]
  NQ502_08420: lantibiotic immunity ABC transporter MutG family permease subunit [K20492]
  NQ502_08430: lantibiotic protection ABC transporter ATP-binding protein [K20490]
  NQ502_00490: ABC transporter permease [K16905]
  NQ502_10270: ABC transporter permease [K16905]
  NQ502_00495: ABC transporter permease [K16906]
  NQ502_10265: ABC transporter permease [K16906]
  NQ502_14730: ABC transporter permease [K16906]
  NQ502_00500: ABC transporter ATP-binding protein [K16907; EC 7.6.2.-]
  NQ502_10260: ABC transporter ATP-binding protein [K16907; EC 7.6.2.-]
  NQ502_14725: ABC transporter ATP-binding protein [K16907; EC 7.6.2.-]
  NQ502_13250: ABC transporter ATP-binding protein [K19083]
  ftsE (NQ502_04025): cell division ATP-binding protein FtsE [K09812]
  NQ502_16760: ABC-2 transporter permease [K16919]
  NQ502_11125: ABC transporter ATP-binding protein/permease [K14698; EC 7.-.-.-]
  NQ502_11120: ABC transporter ATP-binding protein/permease [K14699; EC 7.-.-.-]
  NQ502_01800: ABC transporter ATP-binding protein/permease [K18887]
  NQ502_01975: ABC transporter ATP-binding protein/permease [K18887]
  NQ502_08905: ABC transporter ATP-binding protein/permease [K18887]
  NQ502_11505: ABC transporter ATP-binding protein/permease [K18887]
  NQ502_16415: ABC transporter ATP-binding protein/permease [K18887]
  NQ502_01795: ABC transporter ATP-binding protein/permease [K18888]
  NQ502_01970: ABC transporter ATP-binding protein/permease [K18888]
  NQ502_08900: ABC transporter ATP-binding protein/permease [K18888]
  NQ502_11510: ABC transporter ATP-binding protein/permease [K18888]
  NQ502_16420: ABC transporter ATP-binding protein/permease [K18888]
  NQ502_00335: ABC transporter ATP-binding protein/permease [K16012]
  abc-f (NQ502_03670): ABC-F type ribosomal protection protein [K19350]

Name of this pathway: ABC transporters - Ruminococcus gauvreauii
KEGG pathway rgv02010
Class: Environmental Information Processing > Membrane transport
